Organism: Oxobacter pfennigii. Proteins placed by automatic annotation (unreviewed entries).

Sub-pathway: FAD from FMN
Step 1 of 1: FAD synthase (EC 2.7.7.2); riboflavin kinase (EC 2.7.1.26). Genes: ribF (OXPF_20630, A0A0P8W745)
  FMN + ATP + H(+) = FAD + diphosphate [RHEA:17237]
  riboflavin + ATP = FMN + ADP + H(+) [RHEA:14357]

Pathway: FAD biosynthesis (cofactor biosynthesis) in Oxobacter pfennigii.
